Purine nucleoside salvage in Paecilomyces variotii No. 5

Class: Purine metabolism. Proteins placed by automatic annotation (unreviewed entries).

Member: purine-nucleoside phosphorylase (EC 2.4.2.1). Genes: PVAR5_9014 (V5G720)
  a purine D-ribonucleoside + phosphate = a purine nucleobase + alpha-D-ribose 1-phosphate [RHEA:19805]
